Clusters of the STRING functional association network
Organism: Felis catus

Organellar small ribosomal subunit: MRPS2, MRPS9, MRPS26, MRPS25, MRPS35, MRPS12, MRPS16, MRPS17, MRPS14, MRPS28
Ribosomal protein S2, and Organellar small ribosomal subunit: MRPS2, MRPS26, MRPS35, MRPS16, MRPS28
Pentatricopeptide repeat, and Organellar small ribosomal subunit: MRPS22, DAP3, MRPS31, PTCD3, MRPS10, MRPS27
Organellar large ribosomal subunit: MRPL40, MRPL18, MRPL52, MRPL54, MRPL14, MRPL55, MRPL48, MRPL39, MRPL57, GADD45GIP1, MRPL45, MRPL51, MRPL28, MRPL38, MRPL58
Mixed, incl. PEBP-like superfamily, and rRNA import into mitochondrion: MRPL40, MRPL18, MRPL48, GADD45GIP1, MRPL28, MRPL38, MRPL58
Ribosomal protein L14P, and Organellar large ribosomal subunit: MRPL52, MRPL54, MRPL14, MRPL55, MRPL57, MRPL51
Cyclin Y, and Cytoplasmic cyclin-dependent protein kinase holoenzyme complex: CDK16, CDK14, CCNYL1, CCNY, CCNI
Mixed, incl. Mitochondrial translational elongation, and FAM194 protein: TUFM, CA2H3orf20, RSAD1, GFM1, GUF1, TSFM, APMAP, TEX48, EIF5B, LOC102901812, LOC102901233, HMGN2
Mitochondrial translational elongation, and Translation-initiation factor 2: TUFM, GFM1, TSFM, APMAP, EIF5B
Mixed, incl. Recycling of eIF2:GDP, and GTP1/OBG, conserved site: RELL1, DRG1, EIF2S3, EIF2B5, ABCF3, ZC3H15, EIF2B3, DRG2, EIF2S2, EIF2S1, EIF2AK4, EIF2AK1, RWDD1, EIF2B2, EIF2B1, EIF2B4, GCN1, RWDD4
Recycling of eIF2:GDP: EIF2S3, EIF2B5, EIF2B3, EIF2S2, EIF2S1, EIF2AK4, EIF2AK1, EIF2B2, EIF2B1, EIF2B4
Eukaryotic translation initiation factor 2B complex: EIF2B5, EIF2B3, EIF2B2, EIF2B1, EIF2B4
GTP1/OBG, conserved site, and ZC3H15/TMA46 family, C-terminal: DRG1, ZC3H15, DRG2, RWDD1, RWDD4
Translation elongation factor EF1A, eukaryotic/archaeal, and Positive regulation of mRNA polyadenylation: PGC, LOC101083959, EEF1A1, HSF1, LOC109502152
tRNA aminoacylation: YARS1, IARS1, DND1, HARS2, PTRH1, TARS2, MARS1, EPRS1, IARS2, GATB, QRSL1, YARS2, WARS2, NARS2, LARS1, TARS3, WARS1, VARS2, FECH, GARS1, AIMP1, DARS1, DARS2, CD3H12orf65, HEMK1, SMIM36, RARS1, PARS2, AIMP2, EARS2, CARS2, MARS2, AARS1, GATC, RARS2, QARS1, KARS1, AARS2, RO60, SARS2, CARS1, TARS1, FARSA, EEF1E1, OLA1-2, FARS2, FARSB, LRRC47, LARS2, LOC101092731
tRNA aminoacylation: YARS1, IARS1, TARS2, MARS1, EPRS1, IARS2, GATB, QRSL1, YARS2, WARS2, NARS2, LARS1, TARS3, WARS1, VARS2, FECH, GARS1, AIMP1, DARS1, DARS2, SMIM36, RARS1, PARS2, AIMP2, EARS2, CARS2, MARS2, AARS1, GATC, RARS2, QARS1, KARS1, AARS2, SARS2, CARS1, TARS1, FARSA, EEF1E1, FARS2, FARSB, LRRC47, LARS2, LOC101092731
tRNA Aminoacylation: YARS1, IARS1, TARS2, MARS1, EPRS1, IARS2, YARS2, WARS2, LARS1, TARS3, WARS1, VARS2, GARS1, AIMP1, DARS1, DARS2, RARS1, PARS2, AIMP2, EARS2, CARS2, MARS2, AARS1, RARS2, QARS1, KARS1, AARS2, SARS2, CARS1, TARS1, FARSA, EEF1E1, FARS2, FARSB, LRRC47, LARS2
tRNA Aminoacylation: YARS1, IARS1, TARS2, MARS1, EPRS1, IARS2, YARS2, WARS2, LARS1, TARS3, WARS1, VARS2, GARS1, AIMP1, DARS1, DARS2, RARS1, PARS2, AIMP2, EARS2, CARS2, MARS2, AARS1, RARS2, QARS1, KARS1, AARS2, CARS1, TARS1, EEF1E1, LARS2
aminoacyl-tRNA synthetase multienzyme complex, and tRNA synthetases class I (I, L, M and V): YARS1, IARS1, MARS1, EPRS1, IARS2, LARS1, AIMP1, DARS1, RARS1, PARS2, AIMP2, EARS2, MARS2, RARS2, QARS1, KARS1, EEF1E1, LARS2
aminoacyl-tRNA synthetase multienzyme complex: YARS1, IARS1, MARS1, EPRS1, LARS1, AIMP1, DARS1, RARS1, AIMP2, QARS1, KARS1, EEF1E1
aminoacyl-tRNA synthetase multienzyme complex: EPRS1, AIMP1, DARS1, RARS1, AIMP2, QARS1, KARS1
Mixed, incl. Centromere complex assembly, and Mis6-Sim4 complex: CENPU, CENPI, MIS18BP1, CENPT, CENPL, CENPM, CENPC, CENPS, CENPO, CENPQ, CENPK, CENPW, WSCD2, CENPP, CENPB, ENSFCAP00000036935, TGM5, OIP5, MIS18A, KNL1, ITGB3BP, LOC101084312, CENPN
tRNA synthetases class I (I, L, M and V), and Arginine-tRNA ligase: IARS2, PARS2, EARS2, MARS2, RARS2, LARS2
Threonyl/alanyl tRNA synthetase, SAD, and tRNA aminoacylation for mitochondrial protein translation: TARS2, YARS2, WARS2, TARS3, WARS1, VARS2, GARS1, DARS2, CARS2, AARS1, AARS2, CARS1, TARS1
Threonyl/alanyl tRNA synthetase, SAD, and Valine-tRNA ligase: TARS2, TARS3, VARS2, DARS2, AARS1, AARS2, TARS1
Centromere complex assembly, and Mis6-Sim4 complex: CENPU, CENPI, MIS18BP1, CENPT, CENPL, CENPM, CENPC, CENPS, CENPO, CENPQ, CENPK, CENPW, CENPP, OIP5, MIS18A, ITGB3BP, CENPN
tRNA synthetases class I (W and Y), and Cysteine-tRNA ligase: YARS2, WARS2, WARS1, GARS1, CARS2, CARS1
glutamyl-tRNA(Gln) amidotransferase complex, and Asparagine-tRNA ligase: GATB, QRSL1, NARS2, FECH, GATC
Mis6-Sim4 complex, and Centromere complex assembly: CENPU, CENPI, CENPL, CENPM, CENPO, CENPQ, CENPK, CENPP, ITGB3BP, CENPN
Kinetochore assembly, and Nucleosome assembly: CENPI, CENPL, CENPM, CENPK, CENPN
Eukaryotic translation initiation factor 2D, and MCT-1/Tma20: LETMD1, EIF2D-2, DENR, MCTS1, EIF2D
Small-subunit processome, and Positive regulation of rRNA processing: NAT10, PDCD11, FBL, WDR3, WDR46, EMG1, PWP2, WDR75, UTP20, NOL6, DDX10, UTP3, RRP9, RRP36, DDX52, BMS1, UTP4, TBL3, PMEL, NOP56, RCL1, UTP25, UTP6, WDR43, ESF1, DNTTIP2, MPHOSPH10, UTP15, RTCA, FCF1, IMP4, WDR36, ENSFCAP00000025809, NOM1, RRP7A, SNU13, GLMN, DHX37, UTP14A, ABT1, MCC, AATF, KRR1, UTP11, UTP18, DCAF13, DDX47, LOC101087740, NGDN, NOP58, NOP14, DDX49, HEATR1, NOL10, NOC4L
Small-subunit processome, and Positive regulation of rRNA processing: NAT10, PDCD11, FBL, WDR3, WDR46, EMG1, PWP2, WDR75, UTP20, NOL6, UTP3, RRP9, DDX52, BMS1, UTP4, TBL3, PMEL, NOP56, RCL1, UTP6, WDR43, DNTTIP2, MPHOSPH10, UTP15, RTCA, FCF1, IMP4, WDR36, ENSFCAP00000025809, RRP7A, SNU13, GLMN, DHX37, UTP14A, MCC, AATF, KRR1, UTP11, UTP18, DCAF13, DDX47, LOC101087740, NGDN, NOP58, NOP14, DDX49, HEATR1, NOL10, NOC4L
Small-subunit processome, and Positive regulation of rRNA processing: NAT10, PDCD11, FBL, WDR3, WDR46, EMG1, PWP2, WDR75, UTP20, NOL6, UTP3, RRP9, BMS1, UTP4, TBL3, PMEL, NOP56, RCL1, UTP6, WDR43, DNTTIP2, MPHOSPH10, UTP15, FCF1, IMP4, WDR36, ENSFCAP00000025809, RRP7A, SNU13, UTP14A, AATF, KRR1, UTP11, UTP18, DCAF13, LOC101087740, NGDN, NOP58, NOP14, HEATR1, NOL10, NOC4L
Small-subunit processome, and Positive regulation of rRNA processing: NAT10, PDCD11, FBL, WDR3, WDR46, EMG1, PWP2, WDR75, UTP20, NOL6, UTP3, RRP9, BMS1, UTP4, TBL3, NOP56, RCL1, UTP6, WDR43, MPHOSPH10, UTP15, IMP4, WDR36, RRP7A, SNU13, UTP14A, AATF, KRR1, UTP11, UTP18, DCAF13, NGDN, NOP58, NOP14, HEATR1, NOL10, NOC4L
Small-subunit processome: PDCD11, WDR3, WDR46, EMG1, PWP2, WDR75, UTP20, NOL6, UTP3, BMS1, UTP4, TBL3, RCL1, UTP6, WDR43, MPHOSPH10, UTP15, IMP4, WDR36, RRP7A, UTP14A, KRR1, UTP11, UTP18, DCAF13, NGDN, NOP14, HEATR1, NOL10, NOC4L
Pwp2p-containing subcomplex of 90S preribosome, and Positive regulation of rRNA processing: WDR3, PWP2, WDR75, BMS1, UTP4, TBL3, RCL1, UTP6, WDR43, UTP15, WDR36, UTP18, HEATR1
Pwp2p-containing subcomplex of 90S preribosome, and Cytochrome cd1-nitrite reductase-like, haem d1 domain superfamily: WDR3, PWP2, UTP4, TBL3, UTP6, WDR36, UTP18
Small-subunit processome: PDCD11, WDR46, EMG1, UTP20, UTP3, UTP14A, KRR1, UTP11, DCAF13, NGDN, NOP14, NOL10, NOC4L
Noc4p-Nop14p complex, and Small-subunit processome: EMG1, UTP3, UTP14A, KRR1, UTP11, DCAF13, NOP14, NOC4L
